One subsystem of Roseitalea-porphyridii (paromita98/RECONSTRUCTION-OF-GENOME-SCALE-METABOLIC-MODEL), a genome-scale metabolic model of Roseitalea porphyridii: 3 reactions.

reaction | equation | compartment | EC | gene rule | PMID
Chloroacetic acid halidohydrolase | H2O + Chloroacetic acid <=> H+ + Glycolate + Cl- | cytosol | 3.8.1.3 | - | -
rxn02050 | H+ + Glycolate + F- <=> H2O + HFA | cytosol | 3.8.1.3 | - | -
Haloacetate halidohydrolase | H2O + Haloacetate <=> H+ + Glycolate + Halide | cytosol | 3.8.1.3 | - | -

Subsystem: fluoroacetate degradation